# Starch and sucrose metabolism - Sneathia vaginalis
KEGG pathway sns00500
Organism: Sneathia vaginalis (Prokaryotes > Bacteria > Fusobacteriota > Sneathia)
Genes are placed on KEGG's reference pathway by orthology. The organism may not use every step.
Class: Metabolism > Carbohydrate metabolism

Glycogen biosynthesis, glucose-1P => glycogen/starch (module M00854, complete in this genome):
Step 1: D-Glucose 1-phosphate => UDP-glucose. UTP + D-Glucose 1-phosphate <=> Diphosphate + UDP-glucose (R00289, EC 2.7.7.9). Catalysed by UTP--glucose-1-phosphate uridylyltransferase: VC03_03345.
Step 2: UDP-glucose => Amylose. Reaction R00292. No gene is listed for this step.
Step 3: From the substrate of step 1: D-Glucose 1-phosphate => ADP-glucose. ATP + D-Glucose 1-phosphate <=> Diphosphate + ADP-glucose (R00948, EC 2.7.7.27). Catalysed by glucose-1-phosphate adenylyltransferase: VC03_03445.
Step 4: ADP-glucose => Amylose. ADP-glucose + Amylose <=> ADP + Amylose (R02421, EC 2.4.1.21). Catalysed by starch synthase: VC03_03440.
Step 5: Amylose <=> Starch (R02110, EC 2.4.1.18). Catalysed by 1,4-alpha-glucan branching enzyme: VC03_01620.

Glycogen degradation, glycogen => glucose-6P (module M00855, partly present):
Step 1: Starch => D-Glucose 1-phosphate. Starch + Orthophosphate <=> Amylose + D-Glucose 1-phosphate (R02111, EC 2.4.1.1). Catalysed by glycogen phosphorylase: VC03_02610; 4-alpha-glucanotransferase: VC03_05875, VC03_04835.
Step 2: D-Glucose 1-phosphate <=> D-Glucose 6-phosphate (R08639, EC 5.4.2.2). Catalysed by phosphoglucomutase: VC03_04000, VC03_05330.

Further reactions:
  D-Glucose => D-Glucose 6-phosphate. ATP + D-Glucose <=> ADP + D-Glucose 6-phosphate (R00299, EC 2.7.1.2). Catalysed by glucokinase: VC03_04790.
  D-Glucose 6-phosphate <=> D-Fructose 6-phosphate (R00771, EC 5.3.1.9). Catalysed by glucose-6-phosphate isomerase: VC03_01280.
  alpha,alpha-Trehalose => alpha,alpha'-Trehalose 6-phosphate. alpha,alpha-Trehalose + Protein N(pi)-phospho-L-histidine <=> alpha,alpha'-Trehalose 6-phosphate + Protein histidine (R02780, EC 2.7.1.201). Catalysed by sugar PTS system EIIA component: VC03_04340.
  Cellobiose => 6-Phospho-beta-D-glucosyl-(1,4)-D-glucose. Protein N(pi)-phospho-L-histidine + Cellobiose <=> Protein histidine + 6-Phospho-beta-D-glucosyl-(1,4)-D-glucose (R11172, EC 2.7.1.205). Catalysed by cellobiose PTS system EIIA component: VC03_00430, VC03_05500; cellobiose PTS system EIIB component: VC03_00455, VC03_05495; cellobiose PTS system EIIC component: VC03_00450, VC03_05490.
  6-Phospho-beta-D-glucosyl-(1,4)-D-glucose => D-Glucose 6-phosphate + D-Glucose. 6-Phospho-beta-D-glucosyl-(1,4)-D-glucose + H2O <=> D-Glucose + D-Glucose 6-phosphate (R00839, EC 3.2.1.86). Catalysed by 6-phospho-beta-glucosidase: VC03_00435, VC03_05485.
  Starch <=> Dextrin + Maltose (R02112, EC 3.2.1.133). Catalysed by cyclomaltodextrinase / maltogenic alpha-amylase / neopullulanase: VC03_01795, VC03_01285.
  Maltose => Maltose 6'-phosphate. Protein N(pi)-phospho-L-histidine + Maltose <=> Protein histidine + Maltose 6'-phosphate (R04111, EC 2.7.1.208). Catalysed by sugar PTS system EIIA component: VC03_04340; maltose/glucose PTS system EIICB component: VC03_04105.
  Maltose => D-Glucose + Amylose. Amylose + n D-Glucose <=> n Maltose (R05196, EC 2.4.1.25). Catalysed by 4-alpha-glucanotransferase: VC03_05875, VC03_04835.
  Cyclomaltodextrin => Maltodextrin. Cyclomaltodextrin + H2O <=> Maltodextrin (R03122, EC 3.2.1.54). Catalysed by cyclomaltodextrinase / maltogenic alpha-amylase / neopullulanase: VC03_01795, VC03_01285.
  Maltodextrin => Maltose. Maltodextrin + H2O <=> Maltose (R11262, EC 3.2.1.133). Catalysed by cyclomaltodextrinase / maltogenic alpha-amylase / neopullulanase: VC03_01795, VC03_01285.
  Sucrose => Sucrose 6-phosphate. Sucrose + Protein N(pi)-phospho-L-histidine <=> Sucrose 6-phosphate + Protein histidine (R00811, EC 2.7.1.211). Catalysed by sucrose PTS system EIIBCA or EIIBC component: VC03_05115.

Modules complete in this genome:
  Glycogen biosynthesis, glucose-1P => glycogen/starch (M00854)
